# orange1.1g021503m.g targets

Organism: Citrus sinensis
Source: PlantRegMap
Method: promoter scan with the factor's binding motif, no further support

Genes with the motif in their promoter (479):
orange1.1g000054m.g, orange1.1g000173m.g, orange1.1g000232m.g, orange1.1g000278m.g, orange1.1g000304m.g, orange1.1g000430m.g, orange1.1g000659m.g, orange1.1g000969m.g, orange1.1g001727m.g, orange1.1g001799m.g, orange1.1g001954m.g, orange1.1g002187m.g, orange1.1g002189m.g, orange1.1g002232m.g, orange1.1g002299m.g, orange1.1g002353m.g, orange1.1g002429m.g, orange1.1g002463m.g, orange1.1g002759m.g, orange1.1g002795m.g, orange1.1g002876m.g, orange1.1g002883m.g, orange1.1g003284m.g, orange1.1g003417m.g, orange1.1g003594m.g,
orange1.1g003633m.g, orange1.1g004007m.g, orange1.1g004521m.g, orange1.1g004613m.g, orange1.1g004684m.g, orange1.1g004860m.g, orange1.1g004955m.g, orange1.1g005031m.g, orange1.1g005060m.g, orange1.1g005072m.g, orange1.1g005102m.g, orange1.1g005367m.g, orange1.1g005803m.g, orange1.1g005989m.g, orange1.1g006085m.g, orange1.1g006092m.g, orange1.1g006222m.g, orange1.1g006376m.g, orange1.1g006399m.g, orange1.1g006450m.g, orange1.1g007015m.g, orange1.1g007151m.g, orange1.1g007167m.g, orange1.1g007273m.g, orange1.1g007420m.g,
orange1.1g007490m.g, orange1.1g007617m.g, orange1.1g007978m.g, orange1.1g008307m.g, orange1.1g008827m.g, orange1.1g008986m.g, orange1.1g009120m.g, orange1.1g009167m.g, orange1.1g009296m.g, orange1.1g009334m.g, orange1.1g009360m.g, orange1.1g009610m.g, orange1.1g009831m.g, orange1.1g009857m.g, orange1.1g010070m.g, orange1.1g010103m.g, orange1.1g010117m.g, orange1.1g010159m.g, orange1.1g010337m.g, orange1.1g010378m.g, orange1.1g010388m.g, orange1.1g010519m.g, orange1.1g010538m.g, orange1.1g010561m.g, orange1.1g010687m.g,
orange1.1g010695m.g, orange1.1g010701m.g, orange1.1g010950m.g, orange1.1g010957m.g, orange1.1g011338m.g, orange1.1g011461m.g, orange1.1g011541m.g, orange1.1g011587m.g, orange1.1g011672m.g, orange1.1g011678m.g, orange1.1g011738m.g, orange1.1g011750m.g, orange1.1g011858m.g, orange1.1g012090m.g, orange1.1g012253m.g, orange1.1g012289m.g, orange1.1g012338m.g, orange1.1g012689m.g, orange1.1g012770m.g, orange1.1g013049m.g, orange1.1g013280m.g, orange1.1g013446m.g, orange1.1g013557m.g, orange1.1g013629m.g, orange1.1g013643m.g,
orange1.1g013658m.g, orange1.1g013672m.g, orange1.1g013829m.g, orange1.1g014043m.g, orange1.1g014311m.g, orange1.1g014846m.g, orange1.1g015131m.g, orange1.1g015181m.g, orange1.1g015204m.g, orange1.1g015308m.g, orange1.1g015340m.g, orange1.1g015749m.g, orange1.1g016160m.g, orange1.1g016470m.g, orange1.1g016605m.g, orange1.1g016666m.g, orange1.1g016684m.g, orange1.1g016723m.g, orange1.1g016742m.g, orange1.1g016939m.g, orange1.1g016946m.g, orange1.1g016971m.g, orange1.1g017014m.g, orange1.1g017159m.g, orange1.1g017179m.g,
orange1.1g017233m.g, orange1.1g017390m.g, orange1.1g017515m.g, orange1.1g017702m.g, orange1.1g017746m.g, orange1.1g017817m.g, orange1.1g018099m.g, orange1.1g018191m.g, orange1.1g018382m.g, orange1.1g018493m.g, orange1.1g018567m.g, orange1.1g018668m.g, orange1.1g018796m.g, orange1.1g018831m.g, orange1.1g018847m.g, orange1.1g018873m.g, orange1.1g018934m.g, orange1.1g018938m.g, orange1.1g019098m.g, orange1.1g019448m.g, orange1.1g019458m.g, orange1.1g019484m.g, orange1.1g019821m.g, orange1.1g019916m.g, orange1.1g020160m.g,
orange1.1g020545m.g, orange1.1g020630m.g, orange1.1g020754m.g, orange1.1g021111m.g, orange1.1g021206m.g, orange1.1g021247m.g, orange1.1g021547m.g, orange1.1g021737m.g, orange1.1g021775m.g, orange1.1g021778m.g, orange1.1g021859m.g, orange1.1g021941m.g, orange1.1g022168m.g, orange1.1g022179m.g, orange1.1g022444m.g, orange1.1g022696m.g, orange1.1g022785m.g, orange1.1g022955m.g, orange1.1g022963m.g, orange1.1g023021m.g, orange1.1g023337m.g, orange1.1g023429m.g, orange1.1g023559m.g, orange1.1g023867m.g, orange1.1g024201m.g,
orange1.1g024261m.g, orange1.1g024415m.g, orange1.1g024528m.g, orange1.1g024591m.g, orange1.1g024615m.g, orange1.1g024628m.g, orange1.1g024925m.g, orange1.1g025198m.g, orange1.1g025405m.g, orange1.1g025859m.g, orange1.1g025869m.g, orange1.1g026047m.g, orange1.1g026076m.g, orange1.1g026118m.g, orange1.1g026247m.g, orange1.1g026263m.g, orange1.1g026325m.g, orange1.1g026462m.g, orange1.1g026720m.g, orange1.1g026833m.g, orange1.1g026928m.g, orange1.1g026940m.g, orange1.1g027623m.g, orange1.1g027679m.g, orange1.1g027685m.g,
orange1.1g027879m.g, orange1.1g028082m.g, orange1.1g028106m.g, orange1.1g028532m.g, orange1.1g028712m.g, orange1.1g028751m.g, orange1.1g028815m.g, orange1.1g029046m.g, orange1.1g029135m.g, orange1.1g029459m.g, orange1.1g029778m.g, orange1.1g030095m.g, orange1.1g030368m.g, orange1.1g030472m.g, orange1.1g030487m.g, orange1.1g030502m.g, orange1.1g030564m.g, orange1.1g030644m.g, orange1.1g030784m.g, orange1.1g030894m.g, orange1.1g030916m.g, orange1.1g031326m.g, orange1.1g031503m.g, orange1.1g031517m.g, orange1.1g031792m.g,
orange1.1g031837m.g, orange1.1g032061m.g, orange1.1g032157m.g, orange1.1g032180m.g, orange1.1g032328m.g, orange1.1g032677m.g, orange1.1g032697m.g, orange1.1g032750m.g, orange1.1g032756m.g, orange1.1g033240m.g, orange1.1g033369m.g, orange1.1g033650m.g, orange1.1g033687m.g, orange1.1g033689m.g, orange1.1g033795m.g, orange1.1g033906m.g, orange1.1g033920m.g, orange1.1g033982m.g, orange1.1g033985m.g, orange1.1g033997m.g, orange1.1g034208m.g, orange1.1g034356m.g, orange1.1g034486m.g, orange1.1g034491m.g, orange1.1g034546m.g,
orange1.1g034615m.g, orange1.1g034693m.g, orange1.1g034781m.g, orange1.1g034795m.g, orange1.1g034960m.g, orange1.1g035013m.g, orange1.1g035029m.g, orange1.1g035215m.g, orange1.1g035244m.g, orange1.1g035279m.g, orange1.1g035346m.g, orange1.1g035354m.g, orange1.1g035503m.g, orange1.1g035578m.g, orange1.1g035660m.g, orange1.1g035697m.g, orange1.1g036005m.g, orange1.1g036007m.g, orange1.1g036091m.g, orange1.1g036196m.g, orange1.1g036382m.g, orange1.1g036422m.g, orange1.1g036481m.g, orange1.1g036534m.g, orange1.1g036656m.g,
orange1.1g036679m.g, orange1.1g036684m.g, orange1.1g036719m.g, orange1.1g036743m.g, orange1.1g036811m.g, orange1.1g036917m.g, orange1.1g036956m.g, orange1.1g037003m.g, orange1.1g037205m.g, orange1.1g037249m.g, orange1.1g037294m.g, orange1.1g037407m.g, orange1.1g037425m.g, orange1.1g037529m.g, orange1.1g037681m.g, orange1.1g037691m.g, orange1.1g037706m.g, orange1.1g037748m.g, orange1.1g037769m.g, orange1.1g037866m.g, orange1.1g037889m.g, orange1.1g037939m.g, orange1.1g037959m.g, orange1.1g038078m.g, orange1.1g038104m.g,
orange1.1g038105m.g, orange1.1g038127m.g, orange1.1g038150m.g, orange1.1g038190m.g, orange1.1g038324m.g, orange1.1g038326m.g, orange1.1g038366m.g, orange1.1g038434m.g, orange1.1g038506m.g, orange1.1g038508m.g, orange1.1g038515m.g, orange1.1g038520m.g, orange1.1g038559m.g, orange1.1g038572m.g, orange1.1g038795m.g, orange1.1g038817m.g, orange1.1g038820m.g, orange1.1g038860m.g, orange1.1g038878m.g, orange1.1g038952m.g, orange1.1g039068m.g, orange1.1g039083m.g, orange1.1g039087m.g, orange1.1g039088m.g, orange1.1g039105m.g,
orange1.1g039110m.g, orange1.1g039115m.g, orange1.1g039136m.g, orange1.1g039137m.g, orange1.1g039247m.g, orange1.1g039341m.g, orange1.1g039349m.g, orange1.1g039385m.g, orange1.1g039445m.g, orange1.1g039487m.g, orange1.1g039506m.g, orange1.1g039524m.g, orange1.1g039577m.g, orange1.1g039640m.g, orange1.1g039669m.g, orange1.1g039964m.g, orange1.1g039983m.g, orange1.1g040015m.g, orange1.1g040027m.g, orange1.1g040046m.g, orange1.1g040160m.g, orange1.1g040193m.g, orange1.1g040292m.g, orange1.1g040301m.g, orange1.1g040329m.g,
orange1.1g040379m.g, orange1.1g040440m.g, orange1.1g040487m.g, orange1.1g040552m.g, orange1.1g040586m.g, orange1.1g040600m.g, orange1.1g040705m.g, orange1.1g040819m.g, orange1.1g040849m.g, orange1.1g040855m.g, orange1.1g040963m.g, orange1.1g041006m.g, orange1.1g041036m.g, orange1.1g041045m.g, orange1.1g041139m.g, orange1.1g041180m.g, orange1.1g041389m.g, orange1.1g041446m.g, orange1.1g041449m.g, orange1.1g041563m.g, orange1.1g041651m.g, orange1.1g041734m.g, orange1.1g041802m.g, orange1.1g041843m.g, orange1.1g042001m.g,
orange1.1g042034m.g, orange1.1g042317m.g, orange1.1g042357m.g, orange1.1g042406m.g, orange1.1g042413m.g, orange1.1g042438m.g, orange1.1g042608m.g, orange1.1g042636m.g, orange1.1g042679m.g, orange1.1g042756m.g, orange1.1g042783m.g, orange1.1g042862m.g, orange1.1g042911m.g, orange1.1g042985m.g, orange1.1g042990m.g, orange1.1g043024m.g, orange1.1g043193m.g, orange1.1g043280m.g, orange1.1g043295m.g, orange1.1g043359m.g, orange1.1g043491m.g, orange1.1g043535m.g, orange1.1g043610m.g, orange1.1g043622m.g, orange1.1g043656m.g,
orange1.1g043682m.g, orange1.1g043721m.g, orange1.1g043745m.g, orange1.1g043832m.g, orange1.1g043886m.g, orange1.1g043946m.g, orange1.1g044016m.g, orange1.1g044119m.g, orange1.1g044221m.g, orange1.1g044226m.g, orange1.1g044273m.g, orange1.1g044328m.g, orange1.1g044335m.g, orange1.1g044349m.g, orange1.1g044382m.g, orange1.1g044625m.g, orange1.1g044652m.g, orange1.1g044674m.g, orange1.1g044723m.g, orange1.1g044793m.g, orange1.1g044881m.g, orange1.1g045190m.g, orange1.1g045192m.g, orange1.1g045358m.g, orange1.1g045369m.g,
orange1.1g045426m.g, orange1.1g045428m.g, orange1.1g045588m.g, orange1.1g045756m.g, orange1.1g045767m.g, orange1.1g045858m.g, orange1.1g045913m.g, orange1.1g046006m.g, orange1.1g046034m.g, orange1.1g046195m.g, orange1.1g046226m.g, orange1.1g046266m.g, orange1.1g046286m.g, orange1.1g046387m.g, orange1.1g046402m.g, orange1.1g046525m.g, orange1.1g046546m.g, orange1.1g046552m.g, orange1.1g046567m.g, orange1.1g046630m.g, orange1.1g046653m.g, orange1.1g046779m.g, orange1.1g046801m.g, orange1.1g046833m.g, orange1.1g046846m.g,
orange1.1g046862m.g, orange1.1g046875m.g, orange1.1g046883m.g, orange1.1g046964m.g, orange1.1g046968m.g, orange1.1g047086m.g, orange1.1g047089m.g, orange1.1g047139m.g, orange1.1g047152m.g, orange1.1g047321m.g, orange1.1g047492m.g, orange1.1g047783m.g, orange1.1g047888m.g, orange1.1g047897m.g, orange1.1g047979m.g, orange1.1g048103m.g, orange1.1g048163m.g, orange1.1g048184m.g, orange1.1g048259m.g, orange1.1g048450m.g, orange1.1g048467m.g, orange1.1g048482m.g, orange1.1g048517m.g, orange1.1g048571m.g, orange1.1g048572m.g,
orange1.1g048600m.g, orange1.1g048750m.g, orange1.1g048792m.g, orange1.1g048834m.g
